Cell Envelope Biosynthesis in Lactobacillus selangorensis DSM 13344
Subsystem of EMBL GEMs Lactobacillus selangorensis DSM 13344, a genome-scale metabolic model of Lactobacillus selangorensis DSM 13344. It holds 24 reactions and 18 genes.
The model file names no subsystems; reactions are grouped by the subsystem or pathway that their identifiers have in BiGG, VMH, KEGG or MetaCyc, so a group may be only a fragment of its pathway.

1. Acyl-[acyl-carrier-protein] synthetase  (n-C16:0) (AACPS3), EC 6.2.1.20
   Acyl carrier protein + ATP + Hexadecanoate (n-C16:0) => AMP + Palmitoyl-ACP (n-C16:0ACP) + Diphosphate  (cytosol)

2. D-alanine-D-alanine ligase (reversible) (ALAALAr), EC 6.3.2.4
   2 D-Alanine + ATP <=> ADP + D-Alanyl-D-alanine + H+ + Phosphate  (cytosol)
   Genes: WP_057768910.1

3. UDP-N-acetylmuramoyl-L-alanyl-D-glutamyl-meso-2,6-diaminopimeloyl-D-alanyl-D-alanine synthetase (UGMDDS), EC 6.3.2.10
   D-Alanyl-D-alanine + ATP + UDP-N-acetylmuramoyl-L-alanyl-D-gamma-glutamyl-meso-2,6-diaminopimelate => ADP + H+ + Phosphate + UDP-N-acetylmuramoyl-L-alanyl-D-glutamyl-meso-2,6-diaminopimeloyl-D-alanyl-D-alanine  (cytosol)
   Genes: WP_057770633.1

4. Phospho-N-acetylmuramoyl-pentapeptide-transferase (meso-2,6-diaminopimelate) (PAPPT3), EC 2.7.8.13
   Undecaprenyl phosphate + UDP-N-acetylmuramoyl-L-alanyl-D-glutamyl-meso-2,6-diaminopimeloyl-D-alanyl-D-alanine => Undecaprenyl-diphospho-N-acetylmuramoyl-L-alanyl-D-glutamyl-meso-2,6-diaminopimeloyl-D-alanyl-D-alanine + UMP  (cytosol)
   Genes: WP_057768704.1

5. UDP-N-acetylglucosamine-N-acetylmuramyl-(pentapeptide)pyrophosphoryl-undecaprenol N-acetylglucosamine transferase (UAGPT3), EC 2.4.1.227
   UDP-N-acetyl-D-glucosamine + Undecaprenyl-diphospho-N-acetylmuramoyl-L-alanyl-D-glutamyl-meso-2,6-diaminopimeloyl-D-alanyl-D-alanine => H+ + Undecaprenyl-diphospho-N-acetylmuramoyl-(N-acetylglucosamine)-L-ala-D-glu-meso-2,6-diaminopimeloyl-D-ala-D-ala + UDP  (cytosol)
   Genes: WP_057768702.1

6. Glucosamine-1-phosphate N-acetyltransferase (G1PACT), EC 2.3.1.157
   Acetyl-CoA + D-Glucosamine 1-phosphate => N-Acetyl-D-glucosamine 1-phosphate + Coenzyme A + H+  (cytosol)
   Genes: WP_057770599.1

7. UDP-N-acetylglucosamine diphosphorylase (UAGDP), EC 2.7.7.23
   N-Acetyl-D-glucosamine 1-phosphate + H+ + UTP => Diphosphate + UDP-N-acetyl-D-glucosamine  (cytosol)
   Genes: WP_057770599.1

8. UDP-N-acetylglucosamine 1-carboxyvinyltransferase (UAGCVT), EC 2.5.1.7
   Phosphoenolpyruvate + UDP-N-acetyl-D-glucosamine => Phosphate + UDP-N-acetyl-3-O-(1-carboxyvinyl)-D-glucosamine  (cytosol)
   Genes: WP_057770621.1

9. UDP-N-acetylenolpyruvoylglucosamine reductase (UAPGR), EC 1.3.1.98
   H+ + Nicotinamide adenine dinucleotide phosphate - reduced + UDP-N-acetyl-3-O-(1-carboxyvinyl)-D-glucosamine => Nicotinamide adenine dinucleotide phosphate + UDP-N-acetylmuramate  (cytosol)
   Genes: WP_057770898.1

10. UDP-N-acetylmuramoyl-L-alanine synthetase (UAMAS), EC 6.3.2.8
   L-Alanine + ATP + UDP-N-acetylmuramate => ADP + H+ + Phosphate + UDP-N-acetylmuramoyl-L-alanine  (cytosol)
   Genes: WP_057768138.1

11. UDP-N-acetylmuramoyl-L-alanyl-D-glutamate synthetase (UAMAGS), EC 6.3.2.9
   ATP + D-Glutamate + UDP-N-acetylmuramoyl-L-alanine => ADP + H+ + Phosphate + UDP-N-acetylmuramoyl-L-alanyl-D-glutamate  (cytosol)
   Genes: WP_057768703.1

12. UDP-N-acetylmuramoyl-L-alanyl-D-glutamyl-meso-2,6-diaminopimelate synthetase (UAAGDS), EC 6.3.2.13
   Meso-2,6-Diaminoheptanedioate + ATP + UDP-N-acetylmuramoyl-L-alanyl-D-glutamate => ADP + H+ + Phosphate + UDP-N-acetylmuramoyl-L-alanyl-D-gamma-glutamyl-meso-2,6-diaminopimelate  (cytosol)
   Genes: WP_057768760.1 or WP_057771002.1

13. UTP-glucose-1-phosphate uridylyltransferase (irreversible) (GALUi), EC 2.7.7.9
   D-Glucose 1-phosphate + H+ + UTP => Diphosphate + UDPglucose  (cytosol)
   Genes: WP_057769334.1

14. Glutamine-fructose-6-phosphate transaminase (GF6PTA), EC 2.6.1.16
   D-Fructose 6-phosphate + L-Glutamine => D-Glucosamine 6-phosphate + L-Glutamate  (cytosol)
   Genes: WP_057770872.1

15. Phosphoglucosamine mutase (PGAMT), EC 5.4.2.10
   D-Glucosamine 1-phosphate <=> D-Glucosamine 6-phosphate  (cytosol)
   Genes: WP_057770874.1

16. Glutamate racemase (GLUR), EC 5.1.1.3
   D-Glutamate <=> L-Glutamate  (cytosol)
   Genes: WP_057769539.1

17. Myo-inositol 1-phosphatase (MI1PP), EC 3.1.3.25
   H2O + 1D-myo-Inositol 1-phosphate => Myo-Inositol + Phosphate  (cytosol)
   Genes: WP_057768675.1

18. Murein polymerizing transglycosylase (MPTGex)
   2 Undecaprenyl-diphospho-N-acetylmuramoyl-(N-acetylglucosamine)-L-ala-D-glu-meso-2,6-diaminopimeloyl-D-ala-D-ala => 2 H+ + Two linked disacharide pentapeptide murein units (uncrosslinked, middle of chain) + 2 Undecaprenyl diphosphate  (extracellular space)
   Genes: WP_082617991.1

19. Murein crosslinking transpeptidase 1A:(A2pm->D-ala) (periplasm) (MCTP1Aex)
   Two linked disacharide pentapeptide murein units (uncrosslinked, middle of chain) => D-Alanine + Two disacharide linked murein units, pentapeptide crosslinked tetrapeptide (A2pm->D-ala) (middle of chain)  (extracellular space)
   Genes: WP_082617991.1

20. Murein crosslinking transpeptidase 1B:(A2pm->A2pm) (periplasm) (MCTP1Bex)
   Two linked disacharide pentapeptide murein units (uncrosslinked, middle of chain) => D-Alanyl-D-alanine + Two disacharide linked murein units, pentapeptide corsslinked tripeptide (A2pm->A2pm) (middle of chain)  (extracellular space)
   Genes: WP_082617991.1

21. Murein polymerizing transglycosylase 2 (three linked units) (MPTG2ex)
   Two linked disacharide pentapeptide murein units (uncrosslinked, middle of chain) + Undecaprenyl-diphospho-N-acetylmuramoyl-(N-acetylglucosamine)-L-ala-D-glu-meso-2,6-diaminopimeloyl-D-ala-D-ala => H+ + Three linked disacharide pentapeptide murein units (uncrosslinked, middle of chain) + Undecaprenyl diphosphate  (extracellular space)
   Genes: WP_082617991.1

22. Murein crosslinking transpeptidase 1A:(A2pm->D-ala) (periplasm) (MCTP2Aex)
   Three linked disacharide pentapeptide murein units (uncrosslinked, middle of chain) => 2 D-Alanine + Three disacharide linked murein units (pentapeptide crosslinked tetrapeptide (A2pm->D-ala) tetrapeptide corsslinked tetrapeptide (A2pm->D-ala)) (middle of chain)  (extracellular space)
   Genes: WP_082617991.1

23. Undecaprenyl-diphosphatase (periplasm) (UDCPDPex)
   H2O + Undecaprenyl diphosphate => H+ + Phosphate + Undecaprenyl phosphate  (extracellular space)
   Genes: WP_057769403.1

24. Undecaprenyl-diphosphatase (UDCPDP)
   H2O + Undecaprenyl diphosphate => H+ + Phosphate + Undecaprenyl phosphate  (cytosol)
   Genes: WP_057769403.1

Genes: WP_057768910.1, WP_057770599.1, WP_057769334.1, WP_057770872.1, WP_057769539.1, WP_082617991.1, WP_057768675.1, WP_057768704.1, WP_057770874.1, WP_057768760.1, WP_057771002.1, WP_057770621.1, WP_057768702.1, WP_057768703.1, WP_057768138.1, WP_057770898.1, WP_057769403.1, WP_057770633.1